Prephenate biosynthesis in Clostridium kluyveri DSM 555

Class: Metabolic intermediate biosynthesis. Proteins placed by automatic annotation (unreviewed entries).

Sub-pathway: prephenate from chorismate
Step 1 of 1: chorismate mutase (EC 5.4.99.5); prephenate dehydratase (EC 4.2.1.51). Genes: pheA (CKL_0789, A5N6B1)
  chorismate = prephenate [RHEA:13897]
  prephenate + H(+) = 3-phenylpyruvate + CO2 + H2O [RHEA:21648]
